Nitrogen metabolism - Paenibacillus sophorae
KEGG pathway psop00910
Organism: Paenibacillus sophorae (Prokaryotes > Bacteria > Bacilli > Paenibacillus)
The steps and any description are KEGG's general ones. This genome's genes are matched to them by orthology.
Class: Metabolism > Energy metabolism

Assimilatory nitrate reduction, nitrate => ammonia (module M00531, partly present)
1) Nitrate => Nitrite. Reaction R00791 or R00794 or R00796 or R00798. No gene is listed for this step.
2) Nitrite => Ammonia. Ammonia + 2 H2O + 6 Oxidized ferredoxin <=> Nitrite + 6 Reduced ferredoxin + 6 H+ (R00790, EC 1.7.7.1). Catalysed by ferredoxin-nitrite reductase: KP014_00600. Alternatively: Ammonia + 3 NAD+ + 2 H2O <=> Nitrite + 3 NADH + 3 H+ (R00787, EC 1.7.1.4). Catalysed by nitrite reductase [NAD(P)H] small subunit: nirD (KP014_23240), nirD (KP014_16630); nitrite reductase [NAD(P)H] large subunit: nirB (KP014_16625), nirB (KP014_23245). Alternatively: Ammonia + 3 NADP+ + 2 H2O <=> Nitrite + 3 NADPH + 3 H+ (R00789, EC 1.7.1.4). Catalysed by nitrite reductase [NAD(P)H] small subunit: nirD; nitrite reductase [NAD(P)H] large subunit: nirB.

Further reactions
* Nitrogen => Ammonia. 16 ATP + Nitrogen + 8 Reduced ferredoxin + 8 H+ + 16 H2O <=> 16 Orthophosphate + 16 ADP + 8 Oxidized ferredoxin + 2 Ammonia + Hydrogen (R05185, EC 1.18.6.1). Catalysed by nitrogenase delta subunit: anfG (KP014_14770); nitrogenase molybdenum-iron protein alpha chain: KP014_19365, nifD (KP014_25315), KP014_07515, anfD (KP014_14765), KP014_16510, KP014_17980; nitrogenase iron protein NifH: nifH (KP014_25320), nifH (KP014_26830), KP014_27435, nifH (KP014_08680), KP014_14760, nifH (KP014_16520); nitrogenase molybdenum-iron protein beta chain: KP014_19360, nifK (KP014_25310), KP014_27425, KP014_07510, anfK (KP014_14775), KP014_16505, KP014_17975.
* Ammonia => L-Glutamine. ATP + L-Glutamate + Ammonia <=> ADP + Orthophosphate + L-Glutamine (R00253, EC 6.3.1.2). Catalysed by glutamine synthetase: glnA (KP014_19145), glnA (KP014_11950).
* L-Glutamate <=> Ammonia. L-Glutamate + NADP+ + H2O <=> 2-Oxoglutarate + Ammonia + NADPH + H+ (R00248, EC 1.4.1.13). Catalysed by glutamate synthase (NADPH) large chain: gltB (KP014_08455); glutamate synthase (NADPH) small chain: KP014_04810, KP014_18980.
* L-Glutamine => L-Glutamate. 2 L-Glutamate + NADP+ <=> L-Glutamine + 2-Oxoglutarate + NADPH + H+ (R00114, EC 1.4.1.13). Catalysed by glutamate synthase (NADPH) large chain: gltB; glutamate synthase (NADPH) small chain: KP014_04810, KP014_18980.
* CO2 => HCO3-. HCO3- + H+ <=> CO2 + H2O (R10092, EC 4.2.1.1). Catalysed by carbonic anhydrase: KP014_21565; carbonic anhydrase: KP014_12955.
* Hydroxylamine => Ammonia. Ammonia + NAD+ + H2O <=> Hydroxylamine + NADH + H+ (R00143, EC 1.7.99.1). Catalysed by hydroxylamine reductase: hcp (KP014_01915).

Other genes on the map
* KP014_17775: NarK/NasA family nitrate transporter [K02575]

Modules complete in this genome
* Nitrogen fixation, nitrogen => ammonia (M00175)
